Pathway: Purine metabolism - Dichomitus squalens
KEGG pathway dsq00230
Organism: Dichomitus squalens (Eukaryotes > Fungi > Basidiomycetes > Agaricomycetes)
Projected from a reference pathway through KEGG orthologs, so not all of it need apply to this organism.
Class: Metabolism > Nucleotide metabolism

[De novo purine biosynthesis, PRPP + glutamine => IMP (module M00048, complete in this genome)]
(1) 5-Phospho-alpha-D-ribose 1-diphosphate + L-Glutamine => 5-Phosphoribosylamine. 5-Phosphoribosylamine + Diphosphate + L-Glutamate <=> L-Glutamine + 5-Phospho-alpha-D-ribose 1-diphosphate + H2O (R01072, EC 2.4.2.14). Catalysed by amidophosphoribosyltransferase: DICSQDRAFT_98372.
(2) 5-Phosphoribosylamine => 5'-Phosphoribosylglycinamide. ATP + 5-Phosphoribosylamine + Glycine <=> ADP + Orthophosphate + 5'-Phosphoribosylglycinamide (R04144, EC 6.3.4.13). Catalysed by phosphoribosylamine--glycine ligase / phosphoribosylformylglycinamidine cyclo-ligase: DICSQDRAFT_95805.
(3) 5'-Phosphoribosylglycinamide => 5'-Phosphoribosyl-N-formylglycinamide. 10-Formyltetrahydrofolate + 5'-Phosphoribosylglycinamide <=> Tetrahydrofolate + 5'-Phosphoribosyl-N-formylglycinamide (R04325, EC 2.1.2.2). Catalysed by phosphoribosylglycinamide formyltransferase: DICSQDRAFT_95096.
(4) 5'-Phosphoribosyl-N-formylglycinamide => 2-(Formamido)-N1-(5'-phosphoribosyl)acetamidine. ATP + 5'-Phosphoribosyl-N-formylglycinamide + L-Glutamine + H2O <=> ADP + Orthophosphate + 2-(Formamido)-N1-(5'-phosphoribosyl)acetamidine + L-Glutamate (R04463, EC 6.3.5.3). Catalysed by phosphoribosylformylglycinamidine synthase: DICSQDRAFT_133185.
(5) 2-(Formamido)-N1-(5'-phosphoribosyl)acetamidine => Aminoimidazole ribotide. ATP + 2-(Formamido)-N1-(5'-phosphoribosyl)acetamidine <=> ADP + Orthophosphate + Aminoimidazole ribotide (R04208, EC 6.3.3.1). Catalysed by phosphoribosylamine--glycine ligase / phosphoribosylformylglycinamidine cyclo-ligase: DICSQDRAFT_95805.
(6) Aminoimidazole ribotide => 5-Carboxyamino-1-(5-phospho-D-ribosyl)imidazole. Reaction R07404. No gene is listed for this step.
(7) 5-Carboxyamino-1-(5-phospho-D-ribosyl)imidazole <=> 1-(5-Phospho-D-ribosyl)-5-amino-4-imidazolecarboxylate. Reaction R07405. No gene is listed for this step.
- Alternative to steps 6-7: Aminoimidazole ribotide <=> 1-(5-Phospho-D-ribosyl)-5-amino-4-imidazolecarboxylate. 1-(5-Phospho-D-ribosyl)-5-amino-4-imidazolecarboxylate <=> Aminoimidazole ribotide + CO2 (R04209, EC 4.1.1.21). Catalysed by phosphoribosylaminoimidazole carboxylase: DICSQDRAFT_94493.
(8) 1-(5-Phospho-D-ribosyl)-5-amino-4-imidazolecarboxylate <=> 1-(5'-Phosphoribosyl)-5-amino-4-(N-succinocarboxamide)-imidazole. ATP + 1-(5-Phospho-D-ribosyl)-5-amino-4-imidazolecarboxylate + L-Aspartate <=> ADP + Orthophosphate + 1-(5'-Phosphoribosyl)-5-amino-4-(N-succinocarboxamide)-imidazole (R04591, EC 6.3.2.6). Catalysed by phosphoribosylaminoimidazole-succinocarboxamide synthase: DICSQDRAFT_144968.
(9) 1-(5'-Phosphoribosyl)-5-amino-4-(N-succinocarboxamide)-imidazole <=> 1-(5'-Phosphoribosyl)-5-amino-4-imidazolecarboxamide. 1-(5'-Phosphoribosyl)-5-amino-4-(N-succinocarboxamide)-imidazole <=> Fumarate + 1-(5'-Phosphoribosyl)-5-amino-4-imidazolecarboxamide (R04559, EC 4.3.2.2). Catalysed by adenylosuccinate lyase: DICSQDRAFT_162779.
(10) 1-(5'-Phosphoribosyl)-5-amino-4-imidazolecarboxamide => 1-(5'-Phosphoribosyl)-5-formamido-4-imidazolecarboxamide. 10-Formyltetrahydrofolate + 1-(5'-Phosphoribosyl)-5-amino-4-imidazolecarboxamide <=> Tetrahydrofolate + 1-(5'-Phosphoribosyl)-5-formamido-4-imidazolecarboxamide (R04560, EC 2.1.2.3). Catalysed by phosphoribosylaminoimidazolecarboxamide formyltransferase / IMP cyclohydrolase: DICSQDRAFT_167465.
(11) 1-(5'-Phosphoribosyl)-5-formamido-4-imidazolecarboxamide <=> IMP. IMP + H2O <=> 1-(5'-Phosphoribosyl)-5-formamido-4-imidazolecarboxamide (R01127, EC 3.5.4.10). Catalysed by phosphoribosylaminoimidazolecarboxamide formyltransferase / IMP cyclohydrolase: DICSQDRAFT_167465.

[Adenine ribonucleotide biosynthesis, IMP => ADP,ATP (module M00049, complete in this genome)]
(1) IMP => N6-(1,2-Dicarboxyethyl)-AMP. GTP + IMP + L-Aspartate <=> GDP + Orthophosphate + N6-(1,2-Dicarboxyethyl)-AMP (R01135, EC 6.3.4.4). Catalysed by adenylosuccinate synthase: DICSQDRAFT_143693.
(2) N6-(1,2-Dicarboxyethyl)-AMP => AMP. N6-(1,2-Dicarboxyethyl)-AMP <=> Fumarate + AMP (R01083, EC 4.3.2.2). Catalysed by adenylosuccinate lyase: DICSQDRAFT_162779.
(3) AMP <=> ADP. ATP + AMP <=> 2 ADP (R00127, EC 2.7.4.3). Catalysed by adenylate kinase: DICSQDRAFT_84620; adenylate kinase: DICSQDRAFT_142180. Alternatively: Nucleoside triphosphate + AMP <=> NDP + ADP (R00333, EC 2.7.4.10). Catalysed by nucleoside-triphosphate--adenylate kinase: DICSQDRAFT_97457.
(4) ADP <=> ATP. ATP + NDP <=> ADP + Nucleoside triphosphate (R00331, EC 2.7.4.6). Catalysed by nucleoside-diphosphate kinase: DICSQDRAFT_131849.

[Deoxyribonucleotide biosynthesis, ADP/GDP/CDP/UDP => dATP/dGTP/dCTP/dUTP (module M00053, complete in this genome)]
(1) ADP => dADP. dADP + Thioredoxin disulfide + H2O <=> Thioredoxin + ADP (R02017, EC 1.17.4.1). Catalysed by ribonucleoside-diphosphate reductase subunit M1: DICSQDRAFT_153784; ribonucleoside-diphosphate reductase subunit M2: DICSQDRAFT_61362, DICSQDRAFT_86937.
(2) dADP <=> dATP. ATP + dADP <=> ADP + dATP (R01137, EC 2.7.4.6). Catalysed by nucleoside-diphosphate kinase: DICSQDRAFT_131849.
(3) New starting compound: GDP => dGDP. dGDP + Thioredoxin disulfide + H2O <=> GDP + Thioredoxin (R02019, EC 1.17.4.1). Catalysed by ribonucleoside-diphosphate reductase subunit M1: DICSQDRAFT_153784; ribonucleoside-diphosphate reductase subunit M2: DICSQDRAFT_61362, DICSQDRAFT_86937.
(4) dGDP <=> dGTP. ATP + dGDP <=> ADP + dGTP (R01857, EC 2.7.4.6). Catalysed by nucleoside-diphosphate kinase: DICSQDRAFT_131849.
(5) New starting compound: CDP => dCDP. dCDP + Thioredoxin disulfide + H2O <=> Thioredoxin + CDP (R02024, EC 1.17.4.1). Catalysed by ribonucleoside-diphosphate reductase subunit M1: DICSQDRAFT_153784; ribonucleoside-diphosphate reductase subunit M2: DICSQDRAFT_61362, DICSQDRAFT_86937.
(6) dCDP => dCTP. ATP + dCDP <=> ADP + dCTP (R02326, EC 2.7.4.6). Catalysed by nucleoside-diphosphate kinase: DICSQDRAFT_131849.
(7) New starting compound: UDP => dUDP. dUDP + Thioredoxin disulfide + H2O <=> Thioredoxin + UDP (R02018, EC 1.17.4.1). Catalysed by ribonucleoside-diphosphate reductase subunit M1: DICSQDRAFT_153784; ribonucleoside-diphosphate reductase subunit M2: DICSQDRAFT_61362, DICSQDRAFT_86937.
(8) dUDP => dUTP. ATP + dUDP <=> ADP + dUTP (R02331, EC 2.7.4.6). Catalysed by nucleoside-diphosphate kinase: DICSQDRAFT_131849.

[Adenine ribonucleotide degradation, AMP => Urate (module M00958, partly present)]
(1) AMP => IMP. AMP + H2O <=> IMP + Ammonia (R00181, EC 3.5.4.6). Catalysed by AMP deaminase: DICSQDRAFT_82632.
(2) IMP => Inosine. IMP + H2O <=> Inosine + Orthophosphate (R01126, EC 3.1.3.5). Catalysed by 5'-nucleotidase: DICSQDRAFT_146132; 5'/3'-nucleotidase: DICSQDRAFT_172226, DICSQDRAFT_172239, DICSQDRAFT_179832, DICSQDRAFT_65460.
(3) From the substrate of step 1: AMP => Adenosine. AMP + H2O <=> Adenosine + Orthophosphate (R00183, EC 3.1.3.5). Catalysed by 5'-nucleotidase: DICSQDRAFT_146132; 5'/3'-nucleotidase: DICSQDRAFT_172226, DICSQDRAFT_172239, DICSQDRAFT_179832, DICSQDRAFT_65460.
(4) Adenosine => Inosine. Adenosine + H2O <=> Inosine + Ammonia (R01560, EC 3.5.4.4). Catalysed by adenosine deaminase CECR1: DICSQDRAFT_152260, DICSQDRAFT_177640, DICSQDRAFT_98323.
(5) Inosine <=> Hypoxanthine. Inosine + Orthophosphate <=> Hypoxanthine + alpha-D-Ribose 1-phosphate (R01863, EC 2.4.2.1). Catalysed by purine-nucleoside phosphorylase: DICSQDRAFT_88597.
(6) Hypoxanthine => Xanthine. Reaction R01768 or R01769. No gene is listed for this step.
(7) Xanthine => Urate. Reaction R02103 or R02107. No gene is listed for this step.

[Guanine ribonucleotide biosynthesis, IMP => GDP,GTP (module M00050, partly present)]
(1) IMP => Xanthosine 5'-phosphate. Reaction R01130. No gene is listed for this step.
(2) Xanthosine 5'-phosphate => GMP. ATP + Xanthosine 5'-phosphate + Ammonia <=> AMP + Diphosphate + GMP (R01230, EC 6.3.5.2). Catalysed by GMP synthase (glutamine-hydrolysing): DICSQDRAFT_133578. Alternatively: ATP + Xanthosine 5'-phosphate + L-Glutamine + H2O <=> AMP + Diphosphate + GMP + L-Glutamate (R01231, EC 6.3.5.2). Catalysed by GMP synthase (glutamine-hydrolysing): DICSQDRAFT_133578.
(3) GMP <=> GDP. ATP + GMP <=> ADP + GDP (R00332, EC 2.7.4.8). Catalysed by guanylate kinase: DICSQDRAFT_144875.
(4) GDP <=> GTP. ATP + GDP <=> ADP + GTP (R00330, EC 2.7.4.6). Catalysed by nucleoside-diphosphate kinase: DICSQDRAFT_131849.

[Purine degradation, xanthine => urea (module M00546, partly present)]
(1) Xanthine => Urate. Reaction R02103 or R02107. No gene is listed for this step.
(2) Urate => 5-Hydroxyisourate. Urate + Oxygen + H2O <=> 5-Hydroxyisourate + Hydrogen peroxide (R02106, EC 1.7.3.3). Catalysed by urate oxidase: DICSQDRAFT_145006, DICSQDRAFT_70560.
(3) 5-Hydroxyisourate => 5-Hydroxy-2-oxo-4-ureido-2,5-dihydro-1H-imidazole-5-carboxylate. 5-Hydroxyisourate + H2O <=> 5-Hydroxy-2-oxo-4-ureido-2,5-dihydro-1H-imidazole-5-carboxylate (R06601, EC 3.5.2.17). Catalysed by 5-hydroxyisourate hydrolase: DICSQDRAFT_165028.
(4) 5-Hydroxy-2-oxo-4-ureido-2,5-dihydro-1H-imidazole-5-carboxylate => (S)-Allantoin. Reaction R06604. No gene is listed for this step.
(5) (S)-Allantoin <=> Allantoate. (S)-Allantoin + H2O <=> Allantoate (R02425, EC 3.5.2.5). Catalysed by allantoinase: DICSQDRAFT_110660.
(6) Allantoate <=> Urea. Allantoate + H2O <=> (S)-Ureidoglycolate + Urea (R02422, EC 3.5.3.4). Catalysed by allantoicase: DICSQDRAFT_79399.

[Guanine ribonucleotide degradation, GMP => Urate (module M00959, partly present)]
(1) GMP => Guanosine. GMP + H2O <=> Guanosine + Orthophosphate (R01227, EC 3.1.3.5). Catalysed by 5'-nucleotidase: DICSQDRAFT_146132; 5'/3'-nucleotidase: DICSQDRAFT_172226, DICSQDRAFT_172239, DICSQDRAFT_179832, DICSQDRAFT_65460.
(2) Guanosine <=> Guanine. Guanosine + Orthophosphate <=> Guanine + alpha-D-Ribose 1-phosphate (R02147, EC 2.4.2.1). Catalysed by purine-nucleoside phosphorylase: DICSQDRAFT_88597.
(3) Guanine => Xanthine. Guanine + H2O <=> Xanthine + Ammonia (R01676, EC 3.5.4.3). Catalysed by guanine deaminase: DICSQDRAFT_152089, DICSQDRAFT_168373.
(4) Xanthine => Urate. Reaction R02103 or R02107. No gene is listed for this step.

[Further reactions]
- D-Ribose 5-phosphate => 5-Phospho-alpha-D-ribose 1-diphosphate. ATP + D-Ribose 5-phosphate <=> AMP + 5-Phospho-alpha-D-ribose 1-diphosphate (R01049, EC 2.7.6.1). Catalysed by ribose-phosphate pyrophosphokinase: DICSQDRAFT_146382, DICSQDRAFT_47229.
- 1-(5'-Phosphoribosyl)-5-amino-4-imidazolecarboxamide <=> 5-Amino-4-imidazolecarboxyamide. 1-(5'-Phosphoribosyl)-5-amino-4-imidazolecarboxamide + Diphosphate <=> 5-Amino-4-imidazolecarboxyamide + 5-Phospho-alpha-D-ribose 1-diphosphate (R04378, EC 2.4.2.7). Catalysed by adenine phosphoribosyltransferase: DICSQDRAFT_168663.
- Adenine <=> Deoxyadenosine. Deoxyadenosine + Orthophosphate <=> Adenine + 2-Deoxy-D-ribose 1-phosphate (R02557, EC 2.4.2.1). Catalysed by purine-nucleoside phosphorylase: DICSQDRAFT_88597.
- dAMP <=> dADP. ATP + dAMP <=> ADP + dADP (R01547, EC 2.7.4.3). Catalysed by adenylate kinase: DICSQDRAFT_84620; adenylate kinase: DICSQDRAFT_142180.
- dAMP <=> Deoxyadenosine. dAMP + H2O <=> Deoxyadenosine + Orthophosphate (R02088, EC 3.1.3.5, 3.1.3.89). Catalysed by 5'-nucleotidase: DICSQDRAFT_146132; 5'/3'-nucleotidase: DICSQDRAFT_172226, DICSQDRAFT_172239, DICSQDRAFT_179832, DICSQDRAFT_65460; 5'-deoxynucleotidase: DICSQDRAFT_153354.
- Deoxyadenosine => Deoxyinosine. Deoxyadenosine + H2O <=> Deoxyinosine + Ammonia (R02556, EC 3.5.4.4). Catalysed by adenosine deaminase CECR1: DICSQDRAFT_152260, DICSQDRAFT_177640, DICSQDRAFT_98323.
- Deoxyinosine <=> Hypoxanthine. Deoxyinosine + Orthophosphate <=> Hypoxanthine + 2-Deoxy-D-ribose 1-phosphate (R02748, EC 2.4.2.1). Catalysed by purine-nucleoside phosphorylase: DICSQDRAFT_88597.
- AMP <=> Adenine. AMP + Diphosphate <=> Adenine + 5-Phospho-alpha-D-ribose 1-diphosphate (R00190, EC 2.4.2.7). Catalysed by adenine phosphoribosyltransferase: DICSQDRAFT_168663.
- Adenosine <=> AMP. ATP + Adenosine <=> ADP + AMP (R00185, EC 2.7.1.20). Catalysed by adenosine kinase: DICSQDRAFT_77121.
- Adenosine <=> Adenine. Adenosine + Orthophosphate <=> Adenine + alpha-D-Ribose 1-phosphate (R01561, EC 2.4.2.1). Catalysed by purine-nucleoside phosphorylase: DICSQDRAFT_88597.
- Xanthosine 5'-phosphate => Xanthosine. Xanthosine 5'-phosphate + H2O <=> Xanthosine + Orthophosphate (R02719, EC 3.1.3.5). Catalysed by 5'-nucleotidase: DICSQDRAFT_146132; 5'/3'-nucleotidase: DICSQDRAFT_172226, DICSQDRAFT_172239, DICSQDRAFT_179832, DICSQDRAFT_65460.
- Xanthosine <=> Xanthine. Xanthosine + Orthophosphate <=> Xanthine + alpha-D-Ribose 1-phosphate (R02297, EC 2.4.2.1). Catalysed by purine-nucleoside phosphorylase: DICSQDRAFT_88597.
- Urea => HCO3- + Ammonia. Urea + 2 H2O <=> HCO3- + 2 Ammonia (R13420, EC 3.5.1.5). Catalysed by urease: DICSQDRAFT_150581, DICSQDRAFT_52963.
- ADP => AMP. ADP + H2O <=> AMP + Orthophosphate (R00122, EC 3.6.1.5). Catalysed by Golgi apyrase: DICSQDRAFT_78440.
- ADP => P1,P4-Bis(5'-adenosyl)tetraphosphate. ADP + ATP <=> Orthophosphate + P1,P4-Bis(5'-adenosyl)tetraphosphate (R00126, EC 2.7.7.53). Catalysed by sulfate adenylyltransferase (ADP) / ATP adenylyltransferase: DICSQDRAFT_79827.
- ATP => ADP. ATP + H2O <=> ADP + Orthophosphate (R00086, EC 3.6.1.5). Catalysed by Golgi apyrase: DICSQDRAFT_78440.
- ATP => 3',5'-Cyclic AMP. ATP <=> 3',5'-Cyclic AMP + Diphosphate (R00089, EC 4.6.1.1). Catalysed by adenylate cyclase: DICSQDRAFT_51145.
- GDP => GMP. GDP + H2O <=> GMP + Orthophosphate (R00328, EC 3.6.1.5). Catalysed by Golgi apyrase: DICSQDRAFT_78440.
- dGTP => dGMP. dGTP + H2O <=> dGMP + Diphosphate (R01855, EC 3.6.1.-). Catalysed by XTP/dITP diphosphohydrolase: DICSQDRAFT_58419, DICSQDRAFT_73136.
- dGMP <=> Deoxyguanosine. dGMP + H2O <=> Deoxyguanosine + Orthophosphate (R01968, EC 3.1.3.5, 3.1.3.89). Catalysed by 5'-nucleotidase: DICSQDRAFT_146132; 5'/3'-nucleotidase: DICSQDRAFT_172226, DICSQDRAFT_172239, DICSQDRAFT_179832, DICSQDRAFT_65460; 5'-deoxynucleotidase: DICSQDRAFT_153354.
- dGMP <=> dGDP. ATP + dGMP <=> ADP + dGDP (R02090, EC 2.7.4.8). Catalysed by guanylate kinase: DICSQDRAFT_144875.
- N6-Succino-2-amino-2'-deoxyadenylate => dZMP. N6-Succino-2-amino-2'-deoxyadenylate <=> dZMP + Fumarate (R12851, EC 4.3.2.2). Catalysed by adenylosuccinate lyase: DICSQDRAFT_162779.
- dZMP => dZDP. dZMP + ATP <=> dZDP + ADP (R12852, EC 2.7.4.8). Catalysed by guanylate kinase: DICSQDRAFT_144875.
- dZDP => dZTP. dZDP + ATP <=> dZTP + ADP (R12853, EC 2.7.4.6). Catalysed by nucleoside-diphosphate kinase: DICSQDRAFT_131849.
- Deoxyguanosine <=> Guanine. Deoxyguanosine + Orthophosphate <=> Guanine + 2-Deoxy-D-ribose 1-phosphate (R01969, EC 2.4.2.1). Catalysed by purine-nucleoside phosphorylase: DICSQDRAFT_88597.
- GTP => GDP. GTP + H2O <=> GDP + Orthophosphate (R00335, EC 3.6.1.5). Catalysed by Golgi apyrase: DICSQDRAFT_78440.
- Guanosine 3'-diphosphate 5'-triphosphate <=> Guanosine 3',5'-bis(diphosphate). Guanosine 3'-diphosphate 5'-triphosphate + H2O <=> Guanosine 3',5'-bis(diphosphate) + Orthophosphate (R03409, EC 3.6.1.11). Catalysed by exopolyphosphatase: DICSQDRAFT_157902.
- GTP => 3',5'-Cyclic GMP. GTP <=> 3',5'-Cyclic GMP + Diphosphate (R00434, EC 4.6.1.1). Catalysed by adenylate cyclase: DICSQDRAFT_51145.
- P1,P3-Bis(5'-adenosyl) triphosphate => ADP. P1,P3-Bis(5'-adenosyl) triphosphate + H2O <=> ADP + AMP (R00187, EC 3.6.1.29). Catalysed by bis(5'-adenosyl)-triphosphatase: DICSQDRAFT_95000.
- ITP => IDP. ITP + H2O <=> IDP + Orthophosphate (R00719, EC 3.6.1.5). Catalysed by Golgi apyrase: DICSQDRAFT_78440.
- IDP <=> ITP. ATP + IDP <=> ADP + ITP (R00722, EC 2.7.4.6). Catalysed by nucleoside-diphosphate kinase: DICSQDRAFT_131849.
- ITP => IMP. ITP + H2O <=> IMP + Diphosphate (R00720, EC 3.6.1.66). Catalysed by XTP/dITP diphosphohydrolase: DICSQDRAFT_58419, DICSQDRAFT_73136.
- IDP => IMP. IDP + H2O <=> IMP + Orthophosphate (R00961, EC 3.6.1.5). Catalysed by Golgi apyrase: DICSQDRAFT_78440.
- ADP-ribose => D-Ribose 5-phosphate. ADP-ribose + H2O <=> AMP + D-Ribose 5-phosphate (R01054, EC 3.6.1.13, 3.6.1.-). Catalysed by ADP-ribose diphosphatase: DICSQDRAFT_103882.
- alpha-D-Ribose 1-phosphate <=> D-Ribose 5-phosphate (R01057, EC 5.4.2.2). Catalysed by phosphoglucomutase: DICSQDRAFT_112999.
- XTP => Xanthosine 5'-phosphate. XTP + H2O <=> Xanthosine 5'-phosphate + Diphosphate (R02720, EC 3.6.1.66). Catalysed by XTP/dITP diphosphohydrolase: DICSQDRAFT_58419, DICSQDRAFT_73136.
- dIDP <=> dITP. ATP + dIDP <=> ADP + dITP (R03530, EC 2.7.4.6). Catalysed by nucleoside-diphosphate kinase: DICSQDRAFT_131849.
- dITP => 2'-Deoxyinosine 5'-phosphate. dITP + H2O <=> 2'-Deoxyinosine 5'-phosphate + Diphosphate (R03531, EC 3.6.1.66). Catalysed by XTP/dITP diphosphohydrolase: DICSQDRAFT_58419, DICSQDRAFT_73136.
- 3'-AMP => Adenosine. 3'-AMP + H2O <=> Adenosine + Orthophosphate (R01562, EC 3.1.3.6). Catalysed by 5'/3'-nucleotidase: DICSQDRAFT_172226, DICSQDRAFT_172239, DICSQDRAFT_179832, DICSQDRAFT_65460.
- Guanosine 3'-phosphate => Guanosine. Guanosine 3'-phosphate + H2O <=> Guanosine + Orthophosphate (R02148, EC 3.1.3.6). Catalysed by 5'/3'-nucleotidase: DICSQDRAFT_172226, DICSQDRAFT_172239, DICSQDRAFT_179832, DICSQDRAFT_65460.
- Sulfate => Adenylyl sulfate. ATP + Sulfate <=> Diphosphate + Adenylyl sulfate (R00529, EC 2.7.7.4). Catalysed by sulfate adenylyltransferase: DICSQDRAFT_132917.
- Adenylyl sulfate => 3'-Phosphoadenylyl sulfate. ATP + Adenylyl sulfate <=> ADP + 3'-Phosphoadenylyl sulfate (R00509, EC 2.7.1.25). Catalysed by adenylylsulfate kinase: DICSQDRAFT_78846.
- Adenylyl sulfate => P1,P4-Bis(5'-adenosyl)tetraphosphate. Adenylyl sulfate + ATP <=> Sulfate + P1,P4-Bis(5'-adenosyl)tetraphosphate (R01618, EC 2.7.7.53). Catalysed by sulfate adenylyltransferase (ADP) / ATP adenylyltransferase: DICSQDRAFT_79827.

[Compounds on the reference map, across all species]
ATP; ADP; CO2; Ammonia; AMP; GDP; Glycine; DNA; GTP; RNA; Glyoxylate; 3'-Phosphoadenylyl sulfate; Adenosine 3',5'-bisphosphate; Sulfate; L-Glutamine; ITP; Urea; IDP; D-Ribose 5-phosphate; 5-Phospho-alpha-D-ribose 1-diphosphate; IMP; dATP; GMP; Adenine; Carbamoyl phosphate; dADP; Oxalate; Adenosine; Adenylyl sulfate; Guanine; Hypoxanthine; dGTP; HCO3-; Inosine; ADP-ribose; Deoxyguanosine; dAMP; dGDP; dGMP; Urate; Xanthine; Guanosine; Allantoate; Deoxyadenosine; 3',5'-Cyclic AMP; (S)-Ureidoglycolate; alpha-D-Ribose 1-phosphate; Xanthosine 5'-phosphate; XTP; Oxalureate; 3',5'-Cyclic GMP; Guanosine 3',5'-bis(diphosphate); P1,P4-Bis(5'-adenosyl)tetraphosphate; P1,P4-Bis(5'-guanosyl) tetraphosphate; dIDP; dITP; 3'-AMP; Oxamate; Xanthosine; (S)-Ureidoglycine; (R)(-)-Allantoin; (S)-Allantoin; 2',3'-Cyclic AMP; N-Formiminoglycine; 5-Phosphoribosylamine; Aminoimidazole ribotide; Adenosine tetraphosphate; Inosine 5'-tetraphosphate; N6-(1,2-Dicarboxyethyl)-AMP; 5'-Phosphoribosylglycinamide; 5-Amino-4-imidazolecarboxyamide; 5'-Phosphoribosyl-N-formylglycinamide; P1,P4-Bis(5'-xanthosyl) tetraphosphate; Guanosine 3'-diphosphate 5'-triphosphate; 2-(Formamido)-N1-(5'-phosphoribosyl)acetamidine; 1-(5'-Phosphoribosyl)-5-amino-4-imidazolecarboxamide; 1-(5'-Phosphoribosyl)-5-formamido-4-imidazolecarboxamide; 1-(5-Phospho-D-ribosyl)-5-amino-4-imidazolecarboxylate; 1-(5'-Phosphoribosyl)-5-amino-4-(N-succinocarboxamide)-imidazole; 5-Aminoimidazole; Deoxyinosine; Urate-3-ribonucleoside; 5-Ureido-4-imidazole carboxylate; 5-Amino-4-imidazole carboxylate; Acetyl adenylate; Guanosine 3'-phosphate; 2',3'-Cyclic GMP; Imidazolone; 2'-Deoxyinosine 5'-phosphate; P1,P3-Bis(5'-adenosyl) triphosphate; 5'-Benzoylphosphoadenosine; 5'-Butyrylphosphoinosine; 5-Hydroxyisourate; 5-Hydroxy-2-oxo-4-ureido-2,5-dihydro-1H-imidazole-5-carboxylate; 5-Carboxyamino-1-(5-phospho-D-ribosyl)imidazole; N6-Succino-2-amino-2'-deoxyadenylate; dZMP; dZDP; dZTP; 8-Hydroxyadenine; 2,8-Dihydroxyadenine

[Modules complete in this genome]
- De novo purine biosynthesis, PRPP + glutamine => IMP (M00048)
- Adenine ribonucleotide biosynthesis, IMP => ADP,ATP (M00049)
- Deoxyribonucleotide biosynthesis, ADP/GDP/CDP/UDP => dATP/dGTP/dCTP/dUTP (M00053)
- PRPP biosynthesis, ribose-5P => PRPP (M00005)

[Related pathways]
- Pentose phosphate pathway; Arginine biosynthesis; Alanine, aspartate and glutamate metabolism; Glycine, serine and threonine metabolism; Histidine metabolism; Glyoxylate and dicarboxylate metabolism; Thiamine metabolism; Riboflavin metabolism; Folate biosynthesis
